Fatty acid degradation - Algoriphagus sanaruensis
KEGG pathway alm00071
Organism: Algoriphagus sanaruensis (Prokaryotes > Bacteria > Bacteroidota > Algoriphagus)
The steps and any description are KEGG's general ones. This genome's genes are matched to them by orthology.
Class: Metabolism > Lipid metabolism

beta-Oxidation (module M00087, partly present)
1. Palmitoyl-CoA => trans-Hexadec-2-enoyl-CoA. Palmitoyl-CoA + FAD <=> trans-Hexadec-2-enoyl-CoA + FADH2 (R01279, EC 1.3.8.7, 1.3.8.8). Catalysed by acyl-CoA dehydrogenase: AO498_10595; long-chain-acyl-CoA dehydrogenase: AO498_09640.
2. trans-Hexadec-2-enoyl-CoA <=> (S)-3-Hydroxyhexadecanoyl-CoA. Reaction R04738. No gene is listed for this step.
3. (S)-3-Hydroxyhexadecanoyl-CoA <=> 3-Oxopalmitoyl-CoA. (S)-3-Hydroxyhexadecanoyl-CoA + NAD+ <=> 3-Oxopalmitoyl-CoA + NADH + H+ (R04737, EC 1.1.1.35). Catalysed by 3-hydroxyacyl-CoA dehydrogenase: AO498_02770.
4. 3-Oxopalmitoyl-CoA <=> Tetradecanoyl-CoA + Acetyl-CoA. Tetradecanoyl-CoA + Acetyl-CoA <=> CoA + 3-Oxopalmitoyl-CoA (R03991, EC 2.3.1.16). Catalysed by acetyl-CoA acyltransferase: AO498_02775.
5. Tetradecanoyl-CoA => trans-Tetradec-2-enoyl-CoA. Tetradecanoyl-CoA + FAD <=> trans-Tetradec-2-enoyl-CoA + FADH2 (R03990, EC 1.3.8.7, 1.3.8.8). Catalysed by acyl-CoA dehydrogenase: AO498_10595; long-chain-acyl-CoA dehydrogenase: AO498_09640.
6. trans-Tetradec-2-enoyl-CoA <=> (S)-3-Hydroxytetradecanoyl-CoA. Reaction R04740. No gene is listed for this step.
7. (S)-3-Hydroxytetradecanoyl-CoA <=> 3-Oxotetradecanoyl-CoA. (S)-3-Hydroxytetradecanoyl-CoA + NAD+ <=> 3-Oxotetradecanoyl-CoA + NADH (R04739, EC 1.1.1.35). Catalysed by 3-hydroxyacyl-CoA dehydrogenase: AO498_02770.
8. 3-Oxotetradecanoyl-CoA <=> Lauroyl-CoA + Acetyl-CoA. Lauroyl-CoA + Acetyl-CoA <=> CoA + 3-Oxotetradecanoyl-CoA (R03858, EC 2.3.1.16). Catalysed by acetyl-CoA acyltransferase: AO498_02775.
9. Lauroyl-CoA => 2-trans-Dodecenoyl-CoA. Lauroyl-CoA + FAD <=> 2-trans-Dodecenoyl-CoA + FADH2 (R03857, EC 1.3.8.7, 1.3.8.8). Catalysed by acyl-CoA dehydrogenase: AO498_10595; long-chain-acyl-CoA dehydrogenase: AO498_09640.
10. 2-trans-Dodecenoyl-CoA <=> (S)-3-Hydroxydodecanoyl-CoA. Reaction R04170. No gene is listed for this step.
11. (S)-3-Hydroxydodecanoyl-CoA <=> 3-Oxododecanoyl-CoA. (S)-3-Hydroxydodecanoyl-CoA + NAD+ <=> 3-Oxododecanoyl-CoA + NADH + H+ (R04741, EC 1.1.1.35). Catalysed by 3-hydroxyacyl-CoA dehydrogenase: AO498_02770.
12. 3-Oxododecanoyl-CoA <=> Decanoyl-CoA + Acetyl-CoA. Decanoyl-CoA + Acetyl-CoA <=> CoA + 3-Oxododecanoyl-CoA (R04742, EC 2.3.1.16). Catalysed by acetyl-CoA acyltransferase: AO498_02775.
13. Decanoyl-CoA => trans-Dec-2-enoyl-CoA. Decanoyl-CoA + FAD <=> trans-Dec-2-enoyl-CoA + FADH2 (R04754, EC 1.3.8.7, 1.3.8.8). Catalysed by acyl-CoA dehydrogenase: AO498_10595; long-chain-acyl-CoA dehydrogenase: AO498_09640.
14. trans-Dec-2-enoyl-CoA <=> (S)-Hydroxydecanoyl-CoA. Reaction R04744. No gene is listed for this step.
15. (S)-Hydroxydecanoyl-CoA <=> 3-Oxodecanoyl-CoA. (S)-Hydroxydecanoyl-CoA + NAD+ <=> 3-Oxodecanoyl-CoA + NADH + H+ (R04743, EC 1.1.1.35). Catalysed by 3-hydroxyacyl-CoA dehydrogenase: AO498_02770.
16. 3-Oxodecanoyl-CoA <=> Octanoyl-CoA + Acetyl-CoA. Octanoyl-CoA + Acetyl-CoA <=> CoA + 3-Oxodecanoyl-CoA (R03778, EC 2.3.1.16). Catalysed by acetyl-CoA acyltransferase: AO498_02775.
17. Octanoyl-CoA => trans-Oct-2-enoyl-CoA. Octanoyl-CoA + FAD <=> trans-Oct-2-enoyl-CoA + FADH2 (R03777, EC 1.3.8.7, 1.3.8.8). Catalysed by acyl-CoA dehydrogenase: AO498_10595; long-chain-acyl-CoA dehydrogenase: AO498_09640.
18. trans-Oct-2-enoyl-CoA <=> (S)-3-Hydroxyoctanoyl-CoA. Reaction R04746. No gene is listed for this step.
19. (S)-3-Hydroxyoctanoyl-CoA <=> 3-Oxooctanoyl-CoA. (S)-3-Hydroxyoctanoyl-CoA + NAD+ <=> 3-Oxooctanoyl-CoA + NADH + H+ (R04745, EC 1.1.1.35). Catalysed by 3-hydroxyacyl-CoA dehydrogenase: AO498_02770.
20. 3-Oxooctanoyl-CoA <=> Hexanoyl-CoA + Acetyl-CoA. Hexanoyl-CoA + Acetyl-CoA <=> CoA + 3-Oxooctanoyl-CoA (R04747, EC 2.3.1.16). Catalysed by acetyl-CoA acyltransferase: AO498_02775.
21. Hexanoyl-CoA => trans-Hex-2-enoyl-CoA. Hexanoyl-CoA + FAD <=> trans-Hex-2-enoyl-CoA + FADH2 (R04751, EC 1.3.8.7, 1.3.8.8). Catalysed by acyl-CoA dehydrogenase: AO498_10595; long-chain-acyl-CoA dehydrogenase: AO498_09640.
22. trans-Hex-2-enoyl-CoA <=> (S)-Hydroxyhexanoyl-CoA. Reaction R04749. No gene is listed for this step.
23. (S)-Hydroxyhexanoyl-CoA <=> 3-Oxohexanoyl-CoA. (S)-Hydroxyhexanoyl-CoA + NAD+ <=> 3-Oxohexanoyl-CoA + NADH + H+ (R04748, EC 1.1.1.35). Catalysed by 3-hydroxyacyl-CoA dehydrogenase: AO498_02770.
24. 3-Oxohexanoyl-CoA <=> Butanoyl-CoA + Acetyl-CoA. Acetyl-CoA + Butanoyl-CoA <=> CoA + 3-Oxohexanoyl-CoA (R01177, EC 2.3.1.16, 2.3.1.9). Catalysed by acetyl-CoA C-acetyltransferase: AO498_10185; acetyl-CoA acyltransferase: AO498_02775.
25. Butanoyl-CoA => Crotonoyl-CoA. Butanoyl-CoA + FAD <=> FADH2 + Crotonoyl-CoA (R01175, EC 1.3.8.7). Catalysed by acyl-CoA dehydrogenase: AO498_10595.
26. Crotonoyl-CoA <=> (S)-3-Hydroxybutanoyl-CoA. Reaction R03026. No gene is listed for this step.
27. (S)-3-Hydroxybutanoyl-CoA <=> Acetoacetyl-CoA. (S)-3-Hydroxybutanoyl-CoA + NAD+ <=> Acetoacetyl-CoA + NADH + H+ (R01975, EC 1.1.1.35). Catalysed by 3-hydroxyacyl-CoA dehydrogenase: AO498_02770.
28. Acetoacetyl-CoA <=> Acetyl-CoA. 2 Acetyl-CoA <=> CoA + Acetoacetyl-CoA (R00238, EC 2.3.1.16, 2.3.1.9). Catalysed by acetyl-CoA C-acetyltransferase: AO498_10185; acetyl-CoA acyltransferase: AO498_02775.

Further reactions
Hexadecanoic acid <=> Palmitoyl-CoA. ATP + Hexadecanoic acid + CoA <=> AMP + Palmitoyl-CoA + Diphosphate (R01280, EC 6.2.1.3). Catalysed by long-chain-fatty-acid---CoA ligase: AO498_02760, AO498_09645.
Glutaryl-CoA => Crotonoyl-CoA. Glutaryl-CoA + FAD <=> FADH2 + Crotonoyl-CoA + CO2 (R02487, EC 1.3.8.6). Catalysed by glutaryl-CoA dehydrogenase: AO498_11100.
Aldehyde <=> Fatty acid. Aldehyde + NAD+ + H2O <=> Fatty acid + NADH + H+ (R00631, EC 1.2.1.3). Catalysed by aldehyde dehydrogenase (NAD+): AO498_01875.
Fatty acid => omega-Hydroxy fatty acid. Fatty acid + Oxygen + 2 Reduced rubredoxin + 2 H+ <=> omega-Hydroxy fatty acid + 2 Oxidized rubredoxin + H2O (R01347, EC 1.14.15.3). Catalysed by alkane 1-monooxygenase: AO498_08080.
Reduced rubredoxin + Alkane => Primary alcohol + Oxidized rubredoxin. Alkane + 2 Reduced rubredoxin + Oxygen + 2 H+ <=> 2 Oxidized rubredoxin + Primary alcohol + H2O (R02281, EC 1.14.15.3). Catalysed by alkane 1-monooxygenase: AO498_08080.

Modules complete in this genome
beta-Oxidation, acyl-CoA synthesis (M00086)
